CRISPR-Cas system in Gloeomargaritales cyanobacterium VI4D9

Genome GCA_022206215.1 (Cyanobacteriota); 12 of 46 orthologous groups present.

- Cas3, CRISPR-Cas type I system-associated endonuclease/helicase Cas3 (COG1203): LQF76_11075 (WAS04558.1, 741 aa)
- Cmr4, CRISPR-Cas system type III CMR-effector complex subunit Cmr4, RAMP superfamily Cas7 group (COG1336): LQF76_11310 (WAS04603.1, 274 aa), LQF76_14755 (WAS05248.1, 278 aa)
- Cas2, CRISPR/Cas system-associated endoribonuclease Cas2 (COG1343): LQF76_11040 (WAS04551.1, 96 aa), LQF76_11285 (WAS04598.1, 93 aa)
- Cas10, CRISPR/Cas system-associated protein Cas10, large subunit of type III CRISPR-Cas systems, contains HD superfamily nuclease domain (COG1353): LQF76_11300 (WAS04601.1, 489 aa), LQF76_14745 (WAS05246.1, 978 aa)
- Cas4, CRISPR/Cas system-associated exonuclease Cas4, RecB family (COG1468): LQF76_11045 (WAS04552.1, 547 aa)
- Cas1, CRISPR-Cas system-associated integrase Cas1 (COG1518): LQF76_11045 (WAS04552.1, 547 aa), LQF76_11290 (WAS04599.1, 325 aa), LQF76_14800 (WAS05257.1, 329 aa)
- Cmr6, CRISPR/Cas system CMR subunit Cmr6, Cas7 group, RAMP superfamily (COG1604): LQF76_11320 (WAS04605.1, 490 aa), LQF76_14775 (WAS05252.1, 629 aa)
- Cmr3, CRISPR-Cas system type III CMR-effector complex subunit Cmr3, RAMP superfamily Cas5 group (COG1769): LQF76_11305 (WAS04602.1, 326 aa), LQF76_14750 (WAS05247.1, 376 aa)
- Cas7, CRISPR-Cas system type I effector complex subunit Cas7,  RAMP superfamily (COG1857): LQF76_11065 (WAS04556.1, 286 aa)
- Csa3, CRISPR-associated protein Csa3, CARF domain (COG3415): LQF76_01995 (WAS05687.1, 147 aa), LQF76_04440 (WAS06146.1, 81 aa), LQF76_04860 (WAS06223.1, 127 aa), LQF76_06315 (WAS06489.1, 117 aa), LQF76_07225 (WAS06662.1, 105 aa), LQF76_11585 (WAS04654.1, 127 aa), LQF76_14710 (WAS05239.1, 147 aa), LQF76_14925 (WAS05280.1, 294 aa)
- Csm6, CRISPR-Cas system-associated protein Csm6, contains CARF domain (COG4006): LQF76_09150 (WAS04197.1, 377 aa), LQF76_14730 (WAS05243.1, 369 aa)
- Cas8b3, CRISPR-Cas system type I-B effector complex large subunit Cas8b3 (COG5940): LQF76_11070 (WAS04557.1, 507 aa)
Not found in this genome: Csm5 (COG1332), Csm3 (COG1337), Cmr1 (COG1367), Csm2 (COG1421), Csx1 (COG1517), Csm4 (COG1567), Cas6 (COG1583), Cas5 (COG1688), Cas3 (COG2254), Cmr5 (COG3337), Cas9 (COG3513), Cas7 (COG3649), Cas4 (COG4343), Cas6a (COG5551), Cas10d (COG5930), Cas12a (COG5931), Cas3f (COG5932), Cas5f (COG5933), Cas6e (COG5934), Cas6f (COG5935), Cas7f (COG5936), Cas8a4 (COG5937), Cas8b1 (COG5938), Cas8b2 (COG5939), Cas8c (COG5941), Cas8e (COG5942), Cas8f (COG5943), Cas8g1 (COG5944), Csb1gr7 (COG5945), Csb5gr5 (COG5946), Csc1gr5 (COG5947), Csc2gr7 (COG5948), Cse2gr11 (COG5949), Csx10gr5 (COG5950)
